Organism: Citrullus lanatus subsp. vulgaris cv. Charleston Gray
Source: WatermelonCyc enzyme list, placed on PMN pathways by enzyme name (computationally predicted pathway/genome database)

Steps:
1. indole-3-acetyl-L-leucine + H2O => (indol-3-yl)acetate + L-leucine (EC 3.5.1)
   enzyme: indole-3-acetyl-L-leucine hydrolase, encoded by CLCG04G010290, CLCG10G018630
2. indole-3-acetyl-L-alanine + H2O => (indol-3-yl)acetate + L-alanine (EC 3.5.1)
   enzyme: indole-3-acetyl-L-alanine hydrolase, encoded by CLCG08G005780

Genes (3): CLCG04G010290, CLCG10G018630, CLCG08G005780

This is the pathway indole-3-acetate activation I

Identifier: PWY-1822
Synonyms: IAA biosynthesis from amide-conjugates; IAA biosynthesis from conjugates; IAA deconjugation; indole-3-acetic acid biosynthesis from conjugates; indole-3-acetic acid biosynthesis from amide-conjugates; IAA activation I
Pathway class: Metabolite Activation
Evidence in the reference record: experimental
References: PMID 7792599, 10072397

Summary (from the reference record of this pathway):
In addition to de novo synthesis, IAA could be released from its conjugates. In Arabidopsis, the naturally occurring IAA amide conjugates, IAA-leu and IAA-ala have been reported hydrolyzed to release free IAA.
